Organism: Lachnotalea glycerini. Proteins placed by automatic annotation (unreviewed entries).

Member: ribonucleoside-diphosphate reductase (EC 1.17.4.1). Genes: CG710_003115 (A0A371JJM6), CG710_003110 (A0A371JJQ3)
  a 2'-deoxyribonucleoside 5'-diphosphate + [thioredoxin]-disulfide + H2O = a ribonucleoside 5'-diphosphate + [thioredoxin]-dithiol [RHEA:23252]

Pathway: DNA replication (genetic information processing) in Lachnotalea glycerini.
